# Glutathione metabolism - Clostridium manihotivorum
KEGG pathway cmah00480
Organism: Clostridium manihotivorum (Prokaryotes > Bacteria > Clostridia > Clostridium)
The steps and any description are KEGG's general ones. This genome's genes are matched to them by orthology.
Class: Metabolism > Metabolism of other amino acids

[Reactions]
* 5-Oxoproline => L-Glutamate. ATP + 5-Oxoproline + 2 H2O <=> ADP + Orthophosphate + L-Glutamate (R00251, EC 3.5.2.9). Catalysed by 5-oxoprolinase (ATP-hydrolysing) subunit A: C1I91_20095.
* Glutathione => Glutathione disulfide. Hydrogen peroxide + 2 Glutathione <=> Glutathione disulfide + 2 H2O (R00274, EC 1.11.1.9). Catalysed by glutathione peroxidase: C1I91_04935, C1I91_04940, C1I91_24845.
* Cys-Gly => Glycine + L-Cysteine. Cys-Gly + H2O <=> L-Cysteine + Glycine (R00899, EC 3.4.11.1, 3.4.13.-). Catalysed by leucyl aminopeptidase: C1I91_02925; dipeptidase D: C1I91_07505.
* R-S-Cysteinylglycine => S-Substituted L-cysteine + Glycine. R-S-Cysteinylglycine + H2O <=> S-Substituted L-cysteine + Glycine (R04951, EC 3.4.11.1, 3.4.13.-). Catalysed by leucyl aminopeptidase: C1I91_02925; dipeptidase D: C1I91_07505.
* Putrescine => Spermidine. S-Adenosylmethioninamine + Putrescine <=> 5'-Methylthioadenosine + Spermidine (R01920, EC 2.5.1.16). Catalysed by spermidine synthase: C1I91_09565.
* Cadaverine => Aminopropylcadaverine. S-Adenosylmethioninamine + Cadaverine <=> 5'-Methylthioadenosine + Aminopropylcadaverine (R08359, EC 2.5.1.16). Catalysed by spermidine synthase: C1I91_09565.

[Other genes on the map]
* [EC:3.4.13.-]
